Pathway: Aminoacyl-tRNA biosynthesis - Streptococcus gwangjuensis
KEGG pathway sgw00970
Organism: Streptococcus gwangjuensis (Prokaryotes > Bacteria > Bacilli > Streptococcus)
The steps and any description are KEGG's general ones. This genome's genes are matched to them by orthology.
Class: Genetic Information Processing > Translation

[Reactions]
L-Tyrosine => L-Tyrosyl-tRNA(Tyr). ATP + L-Tyrosine + tRNA(Tyr) <=> AMP + Diphosphate + L-Tyrosyl-tRNA(Tyr) (R02918, EC 6.1.1.1). Catalysed by tyrosyl-tRNA synthetase: D7D53_08365.
L-Alanine => L-Alanyl-tRNA. ATP + L-Alanine + tRNA(Ala) <=> AMP + Diphosphate + L-Alanyl-tRNA (R03038, EC 6.1.1.7). Catalysed by alanyl-tRNA synthetase: D7D53_05320.
L-Arginine => L-Arginyl-tRNA(Arg). ATP + L-Arginine + tRNA(Arg) <=> AMP + Diphosphate + L-Arginyl-tRNA(Arg) (R03646, EC 6.1.1.19). Catalysed by arginyl-tRNA synthetase: D7D53_09740.
L-Asparagine => L-Asparaginyl-tRNA(Asn). ATP + L-Asparagine + tRNA(Asn) <=> AMP + Diphosphate + L-Asparaginyl-tRNA(Asn) (R03648, EC 6.1.1.22). Catalysed by asparaginyl-tRNA synthetase: D7D53_05835.
L-Asparaginyl-tRNA(Asn) => L-Aspartyl-tRNA(Asn). L-Asparaginyl-tRNA(Asn) + L-Glutamate + Orthophosphate + ADP <=> L-Aspartyl-tRNA(Asn) + L-Glutamine + ATP + H2O (R04212, EC 6.3.5.6). Catalysed by aspartyl-tRNA(Asn)/glutamyl-tRNA(Gln) amidotransferase subunit A: gatA (D7D53_00935); aspartyl-tRNA(Asn)/glutamyl-tRNA(Gln) amidotransferase subunit B: gatB (D7D53_00930); aspartyl-tRNA(Asn)/glutamyl-tRNA(Gln) amidotransferase subunit C: D7D53_00940.
L-Cysteine => L-Cysteinyl-tRNA(Cys). ATP + L-Cysteine + tRNA(Cys) <=> AMP + Diphosphate + L-Cysteinyl-tRNA(Cys) (R03650, EC 6.1.1.16). Catalysed by cysteinyl-tRNA synthetase: D7D53_01190.
L-Glutamate => L-Glutamyl-tRNA(Gln). ATP + L-Glutamate + tRNA(Gln) <=> AMP + Diphosphate + L-Glutamyl-tRNA(Gln) (R03651, EC 6.1.1.24). Catalysed by nondiscriminating glutamyl-tRNA synthetase: D7D53_08040.
Glutaminyl-tRNA => L-Glutamyl-tRNA(Gln). Glutaminyl-tRNA + L-Glutamate + Orthophosphate + ADP <=> L-Glutamyl-tRNA(Gln) + L-Glutamine + ATP + H2O (R03905, EC 6.3.5.7). Catalysed by aspartyl-tRNA(Asn)/glutamyl-tRNA(Gln) amidotransferase subunit A: gatA; aspartyl-tRNA(Asn)/glutamyl-tRNA(Gln) amidotransferase subunit B: gatB; aspartyl-tRNA(Asn)/glutamyl-tRNA(Gln) amidotransferase subunit C: D7D53_00940.
Glycine => Glycyl-tRNA(Gly). ATP + Glycine + tRNA(Gly) <=> AMP + Diphosphate + Glycyl-tRNA(Gly) (R03654, EC 6.1.1.14). Catalysed by glycyl-tRNA synthetase alpha chain: glyQ (D7D53_02420); glycyl-tRNA synthetase beta chain: D7D53_02425.
L-Histidine => L-Histidyl-tRNA(His). ATP + L-Histidine + tRNA(His) <=> AMP + Diphosphate + L-Histidyl-tRNA(His) (R03655, EC 6.1.1.21). Catalysed by histidyl-tRNA synthetase: D7D53_08465.
L-Isoleucine => L-Isoleucyl-tRNA(Ile). ATP + L-Isoleucine + tRNA(Ile) <=> AMP + Diphosphate + L-Isoleucyl-tRNA(Ile) (R03656, EC 6.1.1.5). Catalysed by isoleucyl-tRNA synthetase: D7D53_06095.
L-Leucine => L-Leucyl-tRNA. ATP + L-Leucine + tRNA(Leu) <=> AMP + Diphosphate + L-Leucyl-tRNA (R03657, EC 6.1.1.4). Catalysed by leucyl-tRNA synthetase: D7D53_00100.
L-Lysine => L-Lysyl-tRNA. ATP + L-Lysine + tRNA(Lys) <=> AMP + Diphosphate + L-Lysyl-tRNA (R03658, EC 6.1.1.6). Catalysed by lysyl-tRNA synthetase, class II: lysS (D7D53_02980).
L-Methionine => L-Methionyl-tRNA. ATP + L-Methionine + tRNA(Met) <=> AMP + Diphosphate + L-Methionyl-tRNA (R03659, EC 6.1.1.10). Catalysed by methionyl-tRNA synthetase: metG (D7D53_04960).
L-Methionyl-tRNA + 10-Formyltetrahydrofolate <=> Tetrahydrofolate + N-Formylmethionyl-tRNA (R03940, EC 2.1.2.9). Catalysed by methionyl-tRNA formyltransferase: D7D53_01035.
L-Phenylalanine => L-Phenylalanyl-tRNA(Phe). ATP + L-Phenylalanine + tRNA(Phe) <=> AMP + Diphosphate + L-Phenylalanyl-tRNA(Phe) (R03660, EC 6.1.1.20). Catalysed by phenylalanyl-tRNA synthetase alpha chain: D7D53_07450; phenylalanyl-tRNA synthetase beta chain: D7D53_07440.
L-Proline => L-Prolyl-tRNA(Pro). ATP + L-Proline + tRNA(Pro) <=> AMP + Diphosphate + L-Prolyl-tRNA(Pro) (R03661, EC 6.1.1.15). Catalysed by prolyl-tRNA synthetase: D7D53_00145.
L-Serine => L-Seryl-tRNA(Ser). ATP + L-Serine + tRNA(Ser) <=> AMP + Diphosphate + L-Seryl-tRNA(Ser) (R03662, EC 6.1.1.11). Catalysed by seryl-tRNA synthetase: D7D53_00830.
L-Threonine => L-Threonyl-tRNA(Thr). ATP + L-Threonine + tRNA(Thr) <=> AMP + Diphosphate + L-Threonyl-tRNA(Thr) (R03663, EC 6.1.1.3). Catalysed by threonyl-tRNA synthetase: thrS (D7D53_01340).
L-Tryptophan => L-Tryptophanyl-tRNA(Trp). ATP + L-Tryptophan + tRNA(Trp) <=> AMP + Diphosphate + L-Tryptophanyl-tRNA(Trp) (R03664, EC 6.1.1.2). Catalysed by tryptophanyl-tRNA synthetase: trpS (D7D53_09145).
L-Valine => L-Valyl-tRNA(Val). ATP + L-Valine + tRNA(Val) <=> AMP + Diphosphate + L-Valyl-tRNA(Val) (R03665, EC 6.1.1.9). Catalysed by valyl-tRNA synthetase: D7D53_06875.
L-Aspartate => L-Aspartyl-tRNA(Asp). tRNA(Asp) + L-Aspartate + ATP <=> L-Aspartyl-tRNA(Asp) + Diphosphate + AMP (R05577, EC 6.1.1.12). Catalysed by aspartyl-tRNA synthetase: aspS (D7D53_08420).
L-Glutamate => L-Glutamyl-tRNA(Glu). tRNA(Glu) + L-Glutamate + ATP <=> L-Glutamyl-tRNA(Glu) + Diphosphate + AMP (R05578, EC 6.1.1.24). Catalysed by nondiscriminating glutamyl-tRNA synthetase: D7D53_08040.
L-Serine => L-Seryl-tRNA(Sec). ATP + L-Serine + tRNA(Sec) <=> AMP + Diphosphate + L-Seryl-tRNA(Sec) (R08218, EC 6.1.1.11). Catalysed by seryl-tRNA synthetase: D7D53_00830.

[Other genes on the map]
D7D53_06790: tRNA-Ala [K14218]
D7D53_08020: tRNA-Ala [K14218]
D7D53_08190: tRNA-Ala [K14218]
D7D53_09000: tRNA-Ala [K14218]
D7D53_02720: tRNA-Arg [K14219]
D7D53_03655: tRNA-Arg [K14219]
D7D53_06740: tRNA-Arg [K14219]
D7D53_08140: tRNA-Arg [K14219]
D7D53_09095: tRNA-Arg [K14219]
D7D53_08985: tRNA-Asn [K14220]
D7D53_09120: tRNA-Asn [K14220]
D7D53_06770: tRNA-Asp [K14221]
D7D53_08170: tRNA-Asp [K14221]
D7D53_07535: tRNA-Cys [K14222]
D7D53_02885: tRNA-Gln [K14223]
D7D53_07955: tRNA-Gln [K14223]
D7D53_06800: tRNA-Glu [K14224]
D7D53_07990: tRNA-Glu [K14224]
D7D53_08030: tRNA-Glu [K14224]
D7D53_08200: tRNA-Glu [K14224]
D7D53_09010: tRNA-Glu [K14224]
D7D53_09115: tRNA-Glu [K14224]
D7D53_06705: tRNA-Gly [K14225]
D7D53_06750: tRNA-Gly [K14225]
D7D53_08000: tRNA-Gly [K14225]
D7D53_08150: tRNA-Gly [K14225]
D7D53_07960: tRNA-His [K14226]
D7D53_06700: tRNA-Ile [K14227]
D7D53_07995: tRNA-Ile [K14227]
D7D53_01625: tRNA-Leu [K14228]
D7D53_06745: tRNA-Leu [K14228]
D7D53_06760: tRNA-Leu [K14228]
D7D53_07950: tRNA-Leu [K14228]
D7D53_08145: tRNA-Leu [K14228]
D7D53_08160: tRNA-Leu [K14228]
D7D53_06415: tRNA-Lys [K14229]
D7D53_06425: tRNA-Lys [K14229]
D7D53_06765: tRNA-Lys [K14229]
D7D53_08165: tRNA-Lys [K14229]
D7D53_06715: tRNA-Met [K14230]
D7D53_06725: tRNA-Met [K14230]
D7D53_06730: tRNA-Met [K14230]
D7D53_07980: tRNA-Met [K14230]
D7D53_06710: tRNA-Phe [K14231]
D7D53_07975: tRNA-Phe [K14231]
D7D53_06735: tRNA-Pro [K14232]
D7D53_08135: tRNA-Pro [K14232]
D7D53_02540: tRNA-Ser [K14233]
D7D53_06695: tRNA-Ser [K14233]
D7D53_06720: tRNA-Ser [K14233]
D7D53_07985: tRNA-Ser [K14233]
D7D53_04595: tRNA-Thr [K14234]
D7D53_06755: tRNA-Thr [K14234]
D7D53_08155: tRNA-Thr [K14234]
D7D53_07965: tRNA-Trp [K14235]
D7D53_02880: tRNA-Tyr [K14236]
D7D53_07970: tRNA-Tyr [K14236]
D7D53_06775: tRNA-Val [K14237]
D7D53_08005: tRNA-Val [K14237]
D7D53_08175: tRNA-Val [K14237]
